Vesicle trafficking > post-Golgi trafficking > coat protein recruiting > ARF-GTPase activation > class III ARF-GAP protein
Lonicera japonica, MapMan bin assignment (PLAZA 5.0)

Identifier: 22.3.2.3.3
Parent bin: Vesicle trafficking > post-Golgi trafficking > coat protein recruiting > ARF-GTPase activation

Genes assigned to this bin (2):
- Lj1C1161T15
- Lj2A330G56
